Organism: Brachypodium distachyon
Source: MapMan bin assignment (PLAZA 5.0)

Genes assigned to this bin (1):
- LOC100833227 (pentatricopeptide repeat-containing protein At1g06710, mitochondrial)

MapMan bin: RNA processing > organelle machinery > post-transcriptional gene expression regulation > mitochondrial transcript stability factor (MTSF1)
Identifier: 16.11.5.7
Parent bin: RNA processing > organelle machinery > post-transcriptional gene expression regulation
